Protein modification > glycosylation > N-linked glycosylation > dolichol-phosphate biosynthesis > polyprenol reductase (PPRD)
Panicum hallii, MapMan bin assignment (PLAZA 5.0)

Identifier: 18.1.1.1.1
Parent bin: Protein modification > glycosylation > N-linked glycosylation > dolichol-phosphate biosynthesis

Genes assigned to this bin (1):
- Pahal.7G262200
